A KEGG organism pathway
Organism: Lachnoanaerobaculum gingivalis (Prokaryotes > Bacteria > Clostridia > Lachnoanaerobaculum)
Derived from the reference map by orthology, which does not show that the pathway is active here.

Genes:
* mutS (QJR73_05075): DNA mismatch repair protein MutS [K03555]
* QJR73_02875: DNA mismatch repair protein MutS [K07456]
* QJR73_12550: endonuclease MutS2 [K07456]
* mutL (QJR73_05080): DNA mismatch repair endonuclease MutL [K03572]
* QJR73_03090: UvrD-helicase domain-containing protein [K03657; EC 5.6.2.4]
* QJR73_05985: ATP-dependent helicase [K03657; EC 5.6.2.4]
* xseA (QJR73_08160): exodeoxyribonuclease VII large subunit [K03601; EC 3.1.11.6]
* xseB (QJR73_08155): exodeoxyribonuclease VII small subunit [K03602; EC 3.1.11.6]
* recJ (QJR73_09095): single-stranded-DNA-specific exonuclease RecJ [K07462; EC 3.1.-.-]
* QJR73_10650: single-stranded DNA-binding protein [K03111]
* QJR73_13480: single-stranded DNA-binding protein [K03111]
* QJR73_12175: DNA polymerase III subunit alpha [K02337; EC 2.7.7.7]
* QJR73_05890: PolC-type DNA polymerase III [K03763; EC 2.7.7.7]
* dnaN (QJR73_13250): DNA polymerase III subunit beta [K02338; EC 2.7.7.7]
* dnaX (QJR73_13985): DNA polymerase III subunit gamma/tau [K02343; EC 2.7.7.7]
* holA (QJR73_12620): DNA polymerase III subunit delta [K02340; EC 2.7.7.7]
* holB (QJR73_01110): DNA polymerase III subunit delta' [K02341; EC 2.7.7.7]
* QJR73_08625: 3'-5' exonuclease [K02342; EC 2.7.7.7]
* QJR73_13450: 3'-5' exonuclease [K02342; EC 2.7.7.7]
* ligA (QJR73_02100): NAD-dependent DNA ligase LigA [K01972; EC 6.5.1.2]

The pathway described above: Mismatch repair - Lachnoanaerobaculum gingivalis
KEGG pathway lgg03430
Class: Genetic Information Processing > Replication and repair

DNA mismatch repair (MMR) is a highly conserved biological pathway that plays a key role in maintaining genomic stability. MMR corrects DNA mismatches generated during DNA replication, thereby preventing mutations from becoming permanent in dividing cells. MMR also suppresses homologous recombination and was recently shown to play a role in DNA damage signaling. Defects in MMR are associated with genome-wide instability, predisposition to certain types of cancer including HNPCC, resistance to certain chemotherapeutic agents, and abnormalities in meiosis and sterility in mammalian systems. The Escherichia coli MMR pathway has been extensively studied and is well characterized. In E. coli, the mismatch-activated MutS-MutL-ATP complex licenses MutH to incise the nearest unmethylated GATC sequence. UvrD and an exonuclease generate a gap. This gap is filled by pol III and DNA ligase. The GATC sites are then methylated by Dam. Several human MMR proteins have been identified based on their homology to E. coli MMR proteins. These include human homologs of MutS and MutL. Although E. coli MutS and MutL proteins are homodimers, human MutS and MutL homologs are heterodimers. The role of hemimethylated dGATC sites as a signal for strand discrimination is not conserved from E. coli to human. Human MMR is presumed to be nick-directed in vivo, and is thought to discriminate daughter and template strands using a strand-specific nick.
